# Carbon fixation pathways in prokaryotes - Microlunatus elymi
KEGG pathway mik00720
Organism: Microlunatus elymi (Prokaryotes > Bacteria > Actinomycetota > Microlunatus)
Projected from a reference pathway through KEGG orthologs, so not all of it need apply to this organism.
Only part of this genome's gene assignments is listed here.
Class: Metabolism > Energy metabolism

Carbon fixation is an important pathway for autotrophs living in various environments. Plants and cyanobacteria fix CO2 as organic compounds using solar energy mainly by the reductive pentose phosphate cycle (also called Calvin cycle, Calvin-Benson cycle, or Calvin-Benson-Bassham cycle). There are, at least, five additional carbon fixation pathways known to exist in autotrophic bacteria and archaea, which differ in reducing compounds, energy source, and oxygen sensitivity of enzymes. (i) The reductive citric acid cycle (Arnon-Buchanan cycle) is found in microaerophiles and anaerobes, such as green sulfur bacteria. In one complete turn of this cycle, four molecules of CO2 are fixed by the enzymes that are sensitive to oxygen, resulting in the production of one molecule of oxaloacetate, which is itself an intermediate of the cycle. (ii) The reductive acetyl-CoA pathway (Wood-Ljungdahl pathway) is found in strictly anaerobic bacteria and archaea (Proteobacteria, Planctomycetes, Spirochaetes, and Euryarchaeota), some of which are methane-forming. A bifunctional enzyme, carbon monoxide dehydrogenase/acetyl-CoA synthase, catalyzes the reactions from CO2 to CO and from CO2 to a methyl group, and then to generate acetyl-CoA. (iii) The 3-hydroxypropionate bicycle is found in some green non-sulphur bacteria of the family Chloroflexaceae. In one complete turn of this bicycle, three molecules of bicarbonate are converted into one molecule of pyruvate. In addition, this bicycle provides the secondary benefit of useful intermediates for biosynthesis: acetyl-CoA, glyoxylate, and succinyl-CoA. (iv) The hydroxypropionate-hydroxybutyrate cycle is found in aerobic Crenarchaeota, Acidianus, Metallosphaera, and Sulfolobales. Some of the intermediates and the carboxylation reactions are the same as in the 3-hydroxypropionate bicycle. One complete turn of this cycle generates two molecules of acetyl-CoA, one of which is reutilized in the the cycle and the other is removed for cell material biosynthesis. (v) The dicarboxylate-hydroxybutyrate cycle was named after its intermediates: succinate (a kind of dicarboxylate) and hydroxybutyrate. This cycle has been found only in Ignicoccus hospitals, a strictly anaerobic hyperthermophilic archaea. Recent genome study suggests that this cycle may exist in Desulfurococcales (to which Ignicoccus belongs) and Thermoproteales (a taxon close to the origin of archaea). The first half of the cycle, from acetyl-CoA to succinate-CoA, corresponds to the reductive citric acid cycle and the latter half of the cycle, from succinate-CoA to two molecules of acetyl-CoA, corresponds to the hydroxypropionate-hydroxybutyrate cycle.

Reactions:
  (S)-Methylmalonyl-CoA => (R)-Methylmalonyl-CoA. (R)-Methylmalonyl-CoA <=> (S)-Methylmalonyl-CoA (R02765, EC 5.1.99.1). Catalysed by methylmalonyl-CoA/ethylmalonyl-CoA epimerase: mce (FOE78_14860).
  Succinate <=> Fumarate. Quinone + Succinate <=> Hydroquinone + Fumarate (R02164, EC 1.3.5.1). Catalysed by succinate dehydrogenase iron-sulfur subunit: FOE78_10915; succinate dehydrogenase cytochrome b subunit: FOE78_10905; succinate dehydrogenase flavoprotein subunit: frdA (FOE78_10885); succinate dehydrogenase iron-sulfur subunit: sdhB (FOE78_10890); succinate dehydrogenase subunit C: FOE78_10895.
  Acetoacetyl-CoA => Acetyl-CoA. 2 Acetyl-CoA <=> CoA + Acetoacetyl-CoA (R00238, EC 2.3.1.9). Catalysed by acetyl-CoA C-acetyltransferase: FOE78_14855.
  Acetyl-CoA => Pyruvate. 2 Reduced ferredoxin + Acetyl-CoA + CO2 + 2 H+ <=> 2 Oxidized ferredoxin + Pyruvate + CoA (R01196, EC 1.2.7.11). Catalysed by 2-oxoglutarate/2-oxoacid ferredoxin oxidoreductase subunit alpha: FOE78_04215; 2-oxoglutarate/2-oxoacid ferredoxin oxidoreductase subunit beta: FOE78_04210.
  Oxaloacetate => (S)-Malate. (S)-Malate + NAD+ <=> Oxaloacetate + NADH + H+ (R00342, EC 1.1.1.37). Catalysed by malate dehydrogenase: FOE78_06690.
  Succinate => Succinyl-CoA. ATP + Succinate + CoA <=> ADP + Orthophosphate + Succinyl-CoA (R00405, EC 6.2.1.5). Catalysed by succinyl-CoA synthetase alpha subunit: sucD (FOE78_06640); succinyl-CoA synthetase beta subunit: sucC (FOE78_06635).
  Succinyl-CoA => 2-Oxoglutarate. 2 Reduced ferredoxin + Succinyl-CoA + CO2 + 2 H+ <=> 2 Oxidized ferredoxin + 2-Oxoglutarate + CoA (R01197, EC 1.2.7.11, 1.2.7.3). Catalysed by 2-oxoglutarate/2-oxoacid ferredoxin oxidoreductase subunit alpha: FOE78_04215; 2-oxoglutarate/2-oxoacid ferredoxin oxidoreductase subunit beta: FOE78_04210.
  5,10-Methylenetetrahydrofolate => 5-Methyltetrahydrofolate. 5-Methyltetrahydrofolate + NAD+ <=> 5,10-Methylenetetrahydrofolate + NADH + H+ (R07168, EC 1.5.1.54). Catalysed by methylenetetrahydrofolate reductase (NADH): metF (FOE78_18300).
